Organism: Thermobrachium celere DSM 8682. Proteins placed by automatic annotation (unreviewed entries).

Sub-pathway: D-ribose 5-phosphate from beta-D-ribopyranose
Step 1 of 2: D-ribose pyranase (EC 5.4.99.62). Genes: rbsD (TCEL_02086, R7RUF7)
  beta-D-ribopyranose = beta-D-ribofuranose [RHEA:25432]
Step 2 of 2: ribokinase (EC 2.7.1.15). Genes: rbsK (TCEL_02085, R7RS78)
  D-ribose + ATP = D-ribose 5-phosphate + ADP + H(+) [RHEA:13697]

Pathway: D-ribose degradation (carbohydrate metabolism) in Thermobrachium celere DSM 8682.
